2-oxoisovalerate decarboxylation to isobutanoyl-CoA

Organism: Zea mays M37W
Source: MaizeGDB_E2P2_M37W E2P2 pathway table (computationally predicted pathway/genome database)

Reactions in order:
1. 3-methyl-2-oxobutanoate + a [BCAA dehydrogenase E2 protein] N6-lipoyl-L-lysine + H+ => an [apo BCAA dehydrogenase E2 protein] N6-S-[2-methylpropanoyl]dihydrolipoyl-L-lysine + CO2 (EC 1.2.4.4; 1.2.4.4-RXN)
   enzyme: 3-methyl-2-oxobutanoate dehydrogenase (2-methylpropanoyl-transferring), encoded by Zm00032ab113090, Zm00032ab120170, Zm00032ab134760, Zm00032ab256740, Zm00032ab338360, Zm00032ab355770, Zm00032ab427420
   follows step 3
2. an [apo BCAA dehydrogenase E2 protein] N6-S-[2-methylpropanoyl]dihydrolipoyl-L-lysine + coenzyme A => isobutanoyl-CoA + an [apo BCAA dehydrogenase E2 protein] N6-dihydrolipoyl-L-lysine (EC 2.3.1.168; 2.3.1.168-RXN)
   enzyme: dihydrolipoyllysine-residue (2-methylpropanoyl)transferase, encoded by Zm00032ab134390
3. an [apo BCAA dehydrogenase E2 protein] N6-dihydrolipoyl-L-lysine + NAD+ <=> a [BCAA dehydrogenase E2 protein] N6-lipoyl-L-lysine + NADH + H+ (EC 1.8.1.4; RXN-7719)
   enzyme: dihydrolipoyl dehydrogenase, encoded by Zm00032ab134760, Zm00032ab205670, Zm00032ab355770, Zm00032ab356110, Zm00032ab361230

Genes (11): Zm00032ab113090, Zm00032ab120170, Zm00032ab134760, Zm00032ab256740, Zm00032ab338360, Zm00032ab355770, Zm00032ab427420, Zm00032ab134390, Zm00032ab205670, Zm00032ab356110, Zm00032ab361230

Identifier: PWY-5046
Synonyms: branched-chain α-keto acid dehydrogenase system; branched-chain α-keto acid dehydrogenase complex; branched-chain 2-oxo acid dehydrogenase complex; branched-chain 2-oxo acid dehydrogenase system
Pathway class: Respiration
Evidence in the reference record: computational

Summary (from the reference record of this pathway):
General information: Branched-chain α-keto acid dehydrogenase, also known as BCKDH, is a mitochondrial multienzyme complex that catalyzes the oxidative decarboxylation of branched-chain α-keto acids, which are the result of the deamination of branched-chain amino acids, such as L-leucine, L-isoleucine and L-valine (see superpathway of leucine, valine, and isoleucine biosynthesis). BCKDH is composed of three catalytic units: (i) a branched-chain α-keto acid decarboxylase, also refered to as E1 subunit (EC 1.2.4.4). This subunit is itself composed of two types of subunits: E1α and E1β; (ii) a dihydrolipoyl transacylase, E2 (EC 2.3.1.168), which was shown to form a 24-mer core with octagonal symmetry [PMID 10933498]; and (iii) a dihydrolipoyl dehydrogenase E3 (EC 1.8.1.4).
